A KEGG organism pathway
Organism: Clostridium caseinilyticum (Prokaryotes > Bacteria > Clostridia > Clostridium)
Projected from a reference pathway through KEGG orthologs, so not all of it need apply to this organism.
Only part of this genome's gene assignments is listed here.

## Reactions
* Chloroacetic acid => Glycolate. Chloroacetic acid + H2O <=> Glycolate + Hydrochloric acid (R05287, EC 3.8.1.2). Catalysed by 2-haloacid dehalogenase: ACFLKC_04780.
* trans-3-Chloro-2-propene-1-ol => trans-3-Chloroallyl aldehyde. trans-3-Chloro-2-propene-1-ol + NAD+ <=> trans-3-Chloroallyl aldehyde + NADH + H+ (R05233, EC 1.1.1.1). Catalysed by acetaldehyde dehydrogenase / alcohol dehydrogenase: adhE (ACFLKC_01520).
* cis-3-Chloro-2-propene-1-ol => cis-3-Chloroallyl aldehyde. cis-3-Chloro-2-propene-1-ol + NAD+ <=> cis-3-Chloroallyl aldehyde + NADH + H+ (R05234, EC 1.1.1.1). Catalysed by acetaldehyde dehydrogenase / alcohol dehydrogenase: adhE.
* Acetylene => Ethylene. Acetylene + Reduced ferredoxin + 2 H+ + ATP + H2O <=> Ethylene + Oxidized ferredoxin + ADP + Orthophosphate (R05496, EC 1.18.6.1). Catalysed by nitrogenase iron protein NifH: ACFLKC_03345.

The pathway described above: Chloroalkane and chloroalkene degradation - Clostridium caseinilyticum
KEGG pathway ccak00625
Class: Metabolism > Xenobiotics biodegradation and metabolism
